Organism: Prasinoderma coloniale
Source: MapMan bin assignment (PLAZA 5.0)

Genes assigned to this bin (1):
- PRCOL_00002657

MapMan bin: Nucleotide metabolism > deoxynucleotides > catabolism > dCMP deaminase
Identifier: 6.3.3.1
Parent bin: Nucleotide metabolism > deoxynucleotides > catabolism
